L-histidine biosynthesis in Roseiarcus fermentans

Class: Amino-acid biosynthesis. Proteins placed by automatic annotation (unreviewed entries).

Sub-pathway: L-histidine from 5-phospho-alpha-D-ribose 1-diphosphate
Step 1 of 9: ATP phosphoribosyltransferase (EC 2.4.2.17). Genes: hisG (DFR50_105165, A0A366FPE8)
  1-(5-phospho-beta-D-ribosyl)-ATP + diphosphate = 5-phospho-alpha-D-ribose 1-diphosphate + ATP [RHEA:18473]
Step 2 of 9: phosphoribosyl-ATP diphosphatase (EC 3.6.1.31). Genes: hisE (DFR50_1502, A0A366EMF3), hisE (DFR50_106135, A0A366FN99)
  1-(5-phospho-beta-D-ribosyl)-ATP + H2O = 1-(5-phospho-beta-D-ribosyl)-5'-AMP + diphosphate + H(+) [RHEA:22828]
Step 3 of 9: phosphoribosyl-AMP cyclohydrolase (EC 3.5.4.19); phosphoribosyl-ATP diphosphatase (EC 3.6.1.31). Genes: hisI (DFR50_11144, A0A366FGH3)
  1-(5-phospho-beta-D-ribosyl)-5'-AMP + H2O = 1-(5-phospho-beta-D-ribosyl)-5-[(5-phospho-beta-D-ribosylamino)methylideneamino]imidazole-4-carboxamide [RHEA:20049]
  1-(5-phospho-beta-D-ribosyl)-ATP + H2O = 1-(5-phospho-beta-D-ribosyl)-5'-AMP + diphosphate + H(+) [RHEA:22828]
Step 4 of 9: 1-(5-phosphoribosyl)-5-[(5-phosphoribosylamino)methylideneamino]imidazole-4-carboxamide isomerase (EC 5.3.1.16). Genes: hisA (DFR50_12442, A0A366F3D3)
  1-(5-phospho-beta-D-ribosyl)-5-[(5-phospho-beta-D-ribosylamino)methylideneamino]imidazole-4-carboxamide = 5-[(5-phospho-1-deoxy-D-ribulos-1-ylimino)methylamino]-1-(5-phospho-beta-D-ribosyl)imidazole-4-carboxamide [RHEA:15469]
Step 5 of 9: imidazole glycerol-phosphate synthase (EC 4.3.2.10). Genes: hisF (DFR50_12443, A0A366F238)
  5-[(5-phospho-1-deoxy-D-ribulos-1-ylimino)methylamino]-1-(5-phospho-beta-D-ribosyl)imidazole-4-carboxamide + L-glutamine = D-erythro-1-(imidazol-4-yl)glycerol 3-phosphate + 5-amino-1-(5-phospho-beta-D-ribosyl)imidazole-4-carboxamide + L-glutamate + H(+) [RHEA:24793]
Step 5 of 9: imidazole glycerol-phosphate synthase (EC 4.3.2.10); glutaminase (EC 3.5.1.2). Genes: hisH (DFR50_12441, A0A366F4M0)
  5-[(5-phospho-1-deoxy-D-ribulos-1-ylimino)methylamino]-1-(5-phospho-beta-D-ribosyl)imidazole-4-carboxamide + L-glutamine = D-erythro-1-(imidazol-4-yl)glycerol 3-phosphate + 5-amino-1-(5-phospho-beta-D-ribosyl)imidazole-4-carboxamide + L-glutamate + H(+) [RHEA:24793]
  L-glutamine + H2O = L-glutamate + NH4(+) [RHEA:15889]
Step 6 of 9: imidazoleglycerol-phosphate dehydratase (EC 4.2.1.19). Genes: hisB (DFR50_12440, A0A366F224)
  D-erythro-1-(imidazol-4-yl)glycerol 3-phosphate = 3-(imidazol-4-yl)-2-oxopropyl phosphate + H2O [RHEA:11040]
Step 7 of 9: histidinol-phosphate transaminase (EC 2.6.1.9). Genes: hisC (DFR50_11730, A0A366FBR0), hisC (DFR50_10524, A0A366FNW5)
  L-histidinol phosphate + 2-oxoglutarate = 3-(imidazol-4-yl)-2-oxopropyl phosphate + L-glutamate [RHEA:23744]
Step 8 of 9: histidinol-phosphatase (EC 3.1.3.15). Genes: DFR50_10735 (A0A366FPX0)
  L-histidinol phosphate + H2O = L-histidinol + phosphate [RHEA:14465]
Step 9 of 9: histidinol dehydrogenase (EC 1.1.1.23). Genes: hisD (DFR50_101163, A0A366FWZ5)
  L-histidinol + 2 NAD(+) + H2O = L-histidine + 2 NADH + 3 H(+) [RHEA:20641]
